# External stimuli response > pathogen > defense mechanisms > WRKY33-dependent plant immunity > WRKY33-activating protein (SIB)

Organism: Zoysia japonica ssp. nagirizaki
Source: MapMan bin assignment (PLAZA 5.0)

Genes assigned to this bin (4):
Zjn_sc00002.1.g03440.1.am.mk Zjn_sc00009.1.g09030.1.sm.mk Zjn_sc00027.1.g06180.1.am.mk Zjn_sc00040.1.g02900.1.am.mk

Identifier: 26.9.3.3.2
Parent bin: External stimuli response > pathogen > defense mechanisms > WRKY33-dependent plant immunity
